# Penicillin and cephalosporin biosynthesis - Methylomagnum ishizawai
KEGG pathway misz00311
Organism: Methylomagnum ishizawai (Prokaryotes > Bacteria > other Gammaproteobacteria > Methylomagnum)
Derived from the reference map by orthology, which does not show that the pathway is active here.
Class: Metabolism > Biosynthesis of other secondary metabolites

[Reactions]
  Cephalosporin C => Deacetylcephalosporin C. Cephalosporin C + H2O <=> Deacetylcephalosporin C + Acetate (R03062, EC 3.1.1.41). Catalysed by cephalosporin-C deacetylase: MishRS11D_08590.
  Penicillin => 6-Aminopenicillanate. Penicillin + H2O <=> Carboxylate + 6-Aminopenicillanate (R02170, EC 3.5.1.11). Catalysed by penicillin G amidase: MishRS11D_36640, MishRS11D_43090.
